RNA processing > RNA modification > adenosine deamination > TAD2-TAD3 tRNA adenosine deaminase complex
Malus domestica, MapMan bin assignment (PLAZA 5.0)

Identifier: 16.5.1.2
Parent bin: RNA processing > RNA modification > adenosine deamination
Child terms with annotated genes: RNA processing > RNA modification > adenosine deamination > TAD2-TAD3 tRNA adenosine deaminase complex > component TAD2 (1); RNA processing > RNA modification > adenosine deamination > TAD2-TAD3 tRNA adenosine deaminase complex > component TAD3 (1)

RNA processing > RNA modification > adenosine deamination > TAD2-TAD3 tRNA adenosine deaminase complex > component TAD2 (1):
MD13G1241600

RNA processing > RNA modification > adenosine deamination > TAD2-TAD3 tRNA adenosine deaminase complex > component TAD3 (1):
- MD10G1001500
